Helicobacter pylori PUNO-006

Carbohydrate-active enzymes of this genome, by CAZy family (locus or protein name [GenBank protein]).
Taxonomy ID: 210
Lineage: cellular organisms; Bacteria; Pseudomonadati; Campylobacterota; Epsilonproteobacteria; Campylobacterales; Helicobacteraceae; Helicobacter
Glycoside Hydrolases (GH) in 3 proteins; GlycosylTransferases (GT) in 28 proteins; Carbohydrate Esterases (CE) in 1 proteins; Carbohydrate-Binding Modules (CBM) in 1 proteins

GH23
  HG569_03570 [QQX48075.1]
GH23+CBM50
  HG569_07805 [QQX47428.1]
GH33
  HG569_03985 [QQX46759.1]
GT2
  HG569_00510 [QQX47529.1]
GT4
  HG569_05040 [QQX46936.1]
GT8
  HG569_00775 [QQX47579.1]
  HG569_05420 [QQX47000.1]
  HG569_04480 [QQX46849.1]
  HG569_06875 [QQX47260.1]
  HG569_05425 [QQX47001.1]
GT9
  HG569_01380 (WaaC) [QQX47687.1]
  HG569_02270 [QQX47850.1]
  HG569_05855 (WaaF) [QQX47081.1]
  HG569_06335 [QQX47165.1]
GT10
  HG569_05250 [QQX46973.1]
GT11
  HG569_00465 (Futc1) (fragment) [QQX48157.1]
  HG569_00470 (fragment) [QQX47521.1]
GT19
  HG569_02375 [QQX47869.1]
GT25
  HG569_03790 (fragment) [QQX48117.1]
  HG569_02670 [QQX47925.1]
  HG569_03785 (fragment) [QQX48116.1]
  HG569_02560 [QQX47904.1]
  HG569_03795 [QQX48118.1]
GT28
  HG569_05665 (MurG) [QQX47045.1]
GT30
  HG569_04830 (WaaA) [QQX46904.1]
GT51
  HG569_03895 [QQX48136.1]
GT82
  HG569_01065 [QQX48161.1]
GT119
  HG569_02975 [QQX48176.1]
  HG569_07745 [QQX47417.1]
GT121
  HG569_02035 [QQX47804.1]
GTnc
  HG569_01610 [QQX48164.1]
CE11
  HG569_01970 (LpxC) [QQX47791.1]